Organism: Setaria viridis
Source: MapMan bin assignment (PLAZA 5.0)

Genes assigned to this bin (1):
- LOC117865197 (DNA-binding protein S1FA2)

MapMan bin: RNA biosynthesis > transcriptional regulation > transcription factor (S1Fa)
Identifier: 15.5.31
Parent bin: RNA biosynthesis > transcriptional regulation
